MapMan bin: Chromatin organisation > chromatin structure > DNA bending
Species: Utricularia gibba
Database: MapMan bin assignment (PLAZA 5.0)
Identifier: 12.1.3
Parent bin: Chromatin organisation > chromatin structure
Child terms with annotated genes: Chromatin organisation > chromatin structure > DNA bending > architectural protein (HMG-B) (7)

Chromatin organisation > chromatin structure > DNA bending > architectural protein (HMG-B) (7):
unitig_21.g20260, unitig_26.g10106, unitig_32.g11609, unitig_46.g18041, unitig_744.g24498, unitig_747.g21678, unitig_749.g14170
